L-homocysteine biosynthesis in Dongia mobilis

Class: Amino-acid biosynthesis. Proteins placed by automatic annotation (unreviewed entries).

Sub-pathway: L-homocysteine from S-adenosyl-L-homocysteine
Step 1 of 1: adenosylhomocysteinase (EC 3.13.2.1). Genes: ahcY (A8950_1715, A0A4R6WTQ9)
  S-adenosyl-L-homocysteine + H2O = L-homocysteine + adenosine [RHEA:21708]
